Organism: Megamonas hypermegale NCTC10570, genome GCF_900187035.1 (Negativicutes); 1 of 3 orthologous groups of one pathway present.

- LplA, Lipoate-protein ligase A (COG0095; EC 6.3.1.20): CKV65_RS08665 (WP_231922664.1, 328 aa)
  L-lysyl-[lipoyl-carrier protein] + (R)-lipoate + ATP = N(6)-[(R)-lipoyl]-L-lysyl-[lipoyl-carrier protein] + AMP + diphosphate + H(+)
Not found in this genome: LipA (COG0320), LipB (COG0321)

Pathway or system: Lipoate biosynthesis.
